S-(6-hydroxy-4-methylhexan-4-yl)-L-cysteinylglycine degradation

Organism: Streptococcus thermophilus CBC-S77
Source: Streptococcus_thermophilus_CBC_S77_PGDB PathoLogic 1.0 (computationally predicted pathway/genome database)

Identifier: PWY-8302
Synonyms: Cys-Gly-3M3SH degradation
Pathway class: Secondary Metabolite Degradation
Evidence: computational

Reaction steps:
1. S-(6-hydroxy-4-methylhexan-4-yl)-L-cysteinylglycine [out] + H+ [out] => S-(6-hydroxy-4-methylhexan-4-yl)-L-cysteinylglycine [in] + H+ [in] (RXN-22550)
   no enzyme is linked to this step in the database
2. S-(6-hydroxy-4-methylhexan-4-yl)-L-cysteinylglycine + H2O => S-(6-hydroxy-4-methylhexan-4-yl)-L-cysteine + glycine (EC 3.4.13.23; RXN-19543)
   no enzyme is linked to this step in the database
3. S-(6-hydroxy-4-methylhexan-4-yl)-L-cysteine + H2O => 3-methyl-3-sulfanylhexan-1-ol + pyruvate + ammonium (EC 4.4.1.13; RXN-19544)
   enzyme: Cystathionine beta-lyase PatB, encoded by patB (NDNNOAAD_01379)

Genes (1): patB
